Chromatin organisation > chromatin remodeling complexes > additional core components > BAF255/170 component
Cyanidioschyzon merolae, MapMan bin assignment (Mercator4 X4, Ensembl Plants 39)

Identifier: 12.4.2.1
Parent bin: Chromatin organisation > chromatin remodeling complexes > additional core components

Genes assigned to this bin (2):
- CYME_CML061C (SWI/SNF related, matrix associated, actin dependent regulator of chromatin, subfamily c)
- CYME_CMM233C (SWI/SNF related, matrix associated, actin dependent regulator of chromatin, subfamily c)
